Pyrimidine metabolism - Coccomyxa subellipsoidea
KEGG pathway csl00240
Organism: Coccomyxa subellipsoidea (Eukaryotes > Plants > Green algae > Trebouxiophyceae)
The steps and any description are KEGG's general ones. This genome's genes are matched to them by orthology.
Class: Metabolism > Nucleotide metabolism

Pyrimidine deoxyribonucleotide biosynthesis, UDP => dTTP (module M00938, complete in this genome):
1) UDP => dUDP. dUDP + Thioredoxin disulfide + H2O <=> Thioredoxin + UDP (R02018, EC 1.17.4.1). Catalysed by ribonucleoside-diphosphate reductase subunit M1: COCSUDRAFT_54521; ribonucleoside-diphosphate reductase subunit M2: COCSUDRAFT_12792, COCSUDRAFT_47007, COCSUDRAFT_65254.
2) dUDP <=> dUTP. ATP + dUDP <=> ADP + dUTP (R02331, EC 2.7.4.6). Catalysed by nucleoside-diphosphate kinase: COCSUDRAFT_25723, COCSUDRAFT_33687.
3) dUTP => dUMP. dUTP + H2O <=> dUMP + Diphosphate (R02100, EC 3.6.1.23). Catalysed by dUTP diphosphatase: COCSUDRAFT_21846.
4) dUMP => dTMP. dUMP + 5,10-Methylenetetrahydrofolate <=> Dihydrofolate + dTMP (R02101, EC 2.1.1.45). Catalysed by dihydrofolate reductase / thymidylate synthase: COCSUDRAFT_37014.
5) dTMP => dTDP. ATP + dTMP <=> ADP + dTDP (R02094, EC 2.7.4.9). Catalysed by dTMP kinase: COCSUDRAFT_48524.
6) dTDP <=> dTTP. ATP + dTDP <=> ADP + dTTP (R02093, EC 2.7.4.6). Catalysed by nucleoside-diphosphate kinase: COCSUDRAFT_25723, COCSUDRAFT_33687.

Pyrimidine ribonucleotide biosynthesis, UMP => UDP/UTP,CDP/CTP (module M00052, complete in this genome):
1) UMP <=> UDP. ATP + UMP <=> ADP + UDP (R00158, EC 2.7.4.14). Catalysed by UMP-CMP kinase: COCSUDRAFT_17307, COCSUDRAFT_17599.
2) UDP <=> UTP. ATP + UDP <=> ADP + UTP (R00156, EC 2.7.4.6). Catalysed by nucleoside-diphosphate kinase: COCSUDRAFT_25723, COCSUDRAFT_33687.
3) UTP => CTP. ATP + UTP + Ammonia <=> ADP + Orthophosphate + CTP (R00571, EC 6.3.4.2). Catalysed by CTP synthase: COCSUDRAFT_25157. Alternatively: ATP + UTP + L-Glutamine + H2O <=> ADP + Orthophosphate + CTP + L-Glutamate (R00573, EC 6.3.4.2). Catalysed by CTP synthase: COCSUDRAFT_25157.
4) CTP <=> CDP. ATP + CDP <=> ADP + CTP (R00570, EC 2.7.4.6). Catalysed by nucleoside-diphosphate kinase: COCSUDRAFT_25723, COCSUDRAFT_33687.

Deoxyribonucleotide biosynthesis, ADP/GDP/CDP/UDP => dATP/dGTP/dCTP/dUTP (module M00053, complete in this genome):
1) ADP => dADP. dADP + Thioredoxin disulfide + H2O <=> Thioredoxin + ADP (R02017, EC 1.17.4.1). Catalysed by ribonucleoside-diphosphate reductase subunit M1: COCSUDRAFT_54521; ribonucleoside-diphosphate reductase subunit M2: COCSUDRAFT_12792, COCSUDRAFT_47007, COCSUDRAFT_65254.
2) dADP => dATP. ATP + dADP <=> ADP + dATP (R01137, EC 2.7.4.6). Catalysed by nucleoside-diphosphate kinase: COCSUDRAFT_25723, COCSUDRAFT_33687.
3) New starting compound: GDP => dGDP. dGDP + Thioredoxin disulfide + H2O <=> GDP + Thioredoxin (R02019, EC 1.17.4.1). Catalysed by ribonucleoside-diphosphate reductase subunit M1: COCSUDRAFT_54521; ribonucleoside-diphosphate reductase subunit M2: COCSUDRAFT_12792, COCSUDRAFT_47007, COCSUDRAFT_65254.
4) dGDP => dGTP. ATP + dGDP <=> ADP + dGTP (R01857, EC 2.7.4.6). Catalysed by nucleoside-diphosphate kinase: COCSUDRAFT_25723, COCSUDRAFT_33687.
5) New starting compound: CDP => dCDP. dCDP + Thioredoxin disulfide + H2O <=> Thioredoxin + CDP (R02024, EC 1.17.4.1). Catalysed by ribonucleoside-diphosphate reductase subunit M1: COCSUDRAFT_54521; ribonucleoside-diphosphate reductase subunit M2: COCSUDRAFT_12792, COCSUDRAFT_47007, COCSUDRAFT_65254.
6) dCDP <=> dCTP. ATP + dCDP <=> ADP + dCTP (R02326, EC 2.7.4.6). Catalysed by nucleoside-diphosphate kinase: COCSUDRAFT_25723, COCSUDRAFT_33687.
7) New starting compound: UDP => dUDP. Reaction R02018 (COCSUDRAFT_54521, COCSUDRAFT_12792, COCSUDRAFT_47007, COCSUDRAFT_65254), as in step 1 of module M00938.
8) dUDP <=> dUTP. Reaction R02331 (COCSUDRAFT_25723, COCSUDRAFT_33687), as in step 2 of module M00938.

Pyrimidine degradation, uracil => beta-alanine, thymine => 3-aminoisobutanoate (module M00046, partly present):
1) Uracil <=> 5,6-Dihydrouracil. 5,6-Dihydrouracil + NADP+ <=> Uracil + NADPH + H+ (R00978, EC 1.3.1.2). Catalysed by dihydropyrimidine dehydrogenase (NADP+): COCSUDRAFT_18241.
2) 5,6-Dihydrouracil <=> 3-Ureidopropionate. 5,6-Dihydrouracil + H2O <=> 3-Ureidopropionate (R02269, EC 3.5.2.2). Catalysed by dihydropyrimidinase: COCSUDRAFT_11195.
3) 3-Ureidopropionate => beta-Alanine. Reaction R00905. No gene is listed for this step.
4) New starting compound: Thymine <=> (R)-5,6-Dihydrothymine. (R)-5,6-Dihydrothymine + NADP+ <=> Thymine + NADPH + H+ (R01415, EC 1.3.1.2). Catalysed by dihydropyrimidine dehydrogenase (NADP+): COCSUDRAFT_18241.
5) (R)-5,6-Dihydrothymine <=> (R)-3-Ureidoisobutyrate. (R)-5,6-Dihydrothymine + H2O <=> (R)-3-Ureidoisobutyrate (R03055, EC 3.5.2.2). Catalysed by dihydropyrimidinase: COCSUDRAFT_11195.
6) (R)-3-Ureidoisobutyrate => (R)-3-Amino-2-methylpropanoate. Reaction R04666. No gene is listed for this step.

Further reactions:
- L-Glutamine => Carbamoyl phosphate. 2 ATP + L-Glutamine + HCO3- + H2O <=> 2 ADP + Orthophosphate + L-Glutamate + Carbamoyl phosphate (R00575, EC 6.3.5.5). Catalysed by carbamoyl-phosphate synthase large subunit: COCSUDRAFT_25106; carbamoyl-phosphate synthase small subunit: COCSUDRAFT_54860.
- Carbamoyl phosphate => N-Carbamoyl-L-aspartate. Carbamoyl phosphate + L-Aspartate <=> Orthophosphate + N-Carbamoyl-L-aspartate (R01397, EC 2.1.3.2). Catalysed by aspartate carbamoyltransferase catalytic subunit: COCSUDRAFT_29636.
- N-Carbamoyl-L-aspartate <=> (S)-Dihydroorotate. (S)-Dihydroorotate + H2O <=> N-Carbamoyl-L-aspartate (R01993, EC 3.5.2.3). Catalysed by dihydroorotase: COCSUDRAFT_13139.
- (S)-Dihydroorotate <=> Orotate. (S)-Dihydroorotate + Quinone <=> Orotate + Hydroquinone (R01868, EC 1.3.5.2). Catalysed by dihydroorotate dehydrogenase: COCSUDRAFT_54582.
- Orotate + 5-Phospho-alpha-D-ribose 1-diphosphate <=> Orotidine 5'-phosphate. Orotidine 5'-phosphate + Diphosphate <=> Orotate + 5-Phospho-alpha-D-ribose 1-diphosphate (R01870, EC 2.4.2.10). Catalysed by uridine monophosphate synthetase: COCSUDRAFT_54059.
- Orotidine 5'-phosphate => UMP. Orotidine 5'-phosphate <=> UMP + CO2 (R00965, EC 4.1.1.23). Catalysed by uridine monophosphate synthetase: COCSUDRAFT_54059.
- Uracil => UMP. UMP + Diphosphate <=> Uracil + 5-Phospho-alpha-D-ribose 1-diphosphate (R00966, EC 2.4.2.9). Catalysed by uracil phosphoribosyltransferase: COCSUDRAFT_34114.
- UMP => Uridine. UMP + H2O <=> Uridine + Orthophosphate (R00963, EC 3.1.3.5). Catalysed by 5'/3'-nucleotidase: COCSUDRAFT_16740.
- Uridine => UMP. ATP + Uridine <=> ADP + UMP (R00964, EC 2.7.1.48). Catalysed by uridine kinase: COCSUDRAFT_31146, COCSUDRAFT_49381, COCSUDRAFT_64468.
- Uracil <=> Pseudouridine 5'-phosphate. Uracil + D-Ribose 5-phosphate <=> Pseudouridine 5'-phosphate + H2O (R01055, EC 4.2.1.70). Catalysed by pseudouridylate synthase: COCSUDRAFT_17571.
- Uridine => UMP. UTP + Uridine <=> UDP + UMP (R00967). Catalysed by uridine kinase: COCSUDRAFT_31146, COCSUDRAFT_49381, COCSUDRAFT_64468.
- Uridine => UMP. GTP + Uridine <=> GDP + UMP (R00968, EC 2.7.1.48). Catalysed by uridine kinase: COCSUDRAFT_31146, COCSUDRAFT_49381, COCSUDRAFT_64468.
- Uridine => UMP. ITP + Uridine <=> IDP + UMP (R00970). Catalysed by uridine kinase: COCSUDRAFT_31146, COCSUDRAFT_49381, COCSUDRAFT_64468.
- Uridine => Uracil. Uridine + H2O <=> Uracil + D-Ribose (R01080, EC 3.2.2.3). Catalysed by uridine nucleosidase: COCSUDRAFT_83455.
- Uridine => UMP. dGTP + Uridine <=> dGDP + UMP (R01880). Catalysed by uridine kinase: COCSUDRAFT_31146, COCSUDRAFT_49381, COCSUDRAFT_64468.
- Uridine => UMP. dTTP + Uridine <=> dTDP + UMP (R02097). Catalysed by uridine kinase: COCSUDRAFT_31146, COCSUDRAFT_49381, COCSUDRAFT_64468.
- Uridine => UMP. dCTP + Uridine <=> dCDP + UMP (R02327). Catalysed by uridine kinase: COCSUDRAFT_31146, COCSUDRAFT_49381, COCSUDRAFT_64468.
- Uridine => UMP. dUTP + Uridine <=> dUDP + UMP (R02332). Catalysed by uridine kinase: COCSUDRAFT_31146, COCSUDRAFT_49381, COCSUDRAFT_64468.
- UDP => UMP. UDP + H2O <=> UMP + Orthophosphate (R00155, EC 3.6.1.5). Catalysed by apyrase: COCSUDRAFT_28740.
- dUMP => dUDP. ATP + dUMP <=> ADP + dUDP (R02098, EC 2.7.4.9). Catalysed by dTMP kinase: COCSUDRAFT_48524.
- dUMP => Deoxyuridine. dUMP + H2O <=> Deoxyuridine + Orthophosphate (R02102, EC 3.1.3.5, 3.1.3.89). Catalysed by 5'/3'-nucleotidase: COCSUDRAFT_16740; 5'-deoxynucleotidase: COCSUDRAFT_52437.
- Deoxyuridine => dUMP. ATP + Deoxyuridine <=> ADP + dUMP (R02099, EC 2.7.1.21). Catalysed by thymidine kinase: COCSUDRAFT_15651, COCSUDRAFT_32466.
- dTMP => Thymidine. dTMP + H2O <=> Thymidine + Orthophosphate (R01569, EC 3.1.3.5, 3.1.3.89). Catalysed by 5'/3'-nucleotidase: COCSUDRAFT_16740; 5'-deoxynucleotidase: COCSUDRAFT_52437.
- Thymidine => dTMP. ATP + Thymidine <=> ADP + dTMP (R01567, EC 2.7.1.21). Catalysed by thymidine kinase: COCSUDRAFT_15651, COCSUDRAFT_32466.
- dTDP => dTMP. dTDP + H2O <=> dTMP + Orthophosphate (R02092, EC 3.6.1.5). Catalysed by apyrase: COCSUDRAFT_28740.
- dTTP => dTDP. dTTP + H2O <=> dTDP + Orthophosphate (R02095, EC 3.6.1.5). Catalysed by apyrase: COCSUDRAFT_28740.
- UTP => UDP. UTP + H2O <=> UDP + Orthophosphate (R00159, EC 3.6.1.5). Catalysed by apyrase: COCSUDRAFT_28740.
- Cytidine => CMP. ATP + Cytidine <=> ADP + CMP (R00513, EC 2.7.1.48). Catalysed by uridine kinase: COCSUDRAFT_31146, COCSUDRAFT_49381, COCSUDRAFT_64468.
- CMP => Cytidine. CMP + H2O <=> Cytidine + Orthophosphate (R00511, EC 3.1.3.5). Catalysed by 5'/3'-nucleotidase: COCSUDRAFT_16740.
- Cytidine => CMP. UTP + Cytidine <=> UDP + CMP (R00516). Catalysed by uridine kinase: COCSUDRAFT_31146, COCSUDRAFT_49381, COCSUDRAFT_64468.
- CMP <=> CDP. ATP + CMP <=> ADP + CDP (R00512, EC 2.7.4.14). Catalysed by UMP-CMP kinase: COCSUDRAFT_17307, COCSUDRAFT_17599.
- CDP => CMP. CDP + H2O <=> CMP + Orthophosphate (R00514, EC 3.6.1.5). Catalysed by apyrase: COCSUDRAFT_28740.
- dCMP => Deoxycytidine. dCMP + H2O <=> Deoxycytidine + Orthophosphate (R01664, EC 3.1.3.5, 3.1.3.89). Catalysed by 5'/3'-nucleotidase: COCSUDRAFT_16740; 5'-deoxynucleotidase: COCSUDRAFT_52437.
- dCMP <=> dCDP. ATP + dCMP <=> ADP + dCDP (R01665, EC 2.7.4.14). Catalysed by UMP-CMP kinase: COCSUDRAFT_17307, COCSUDRAFT_17599.
- 2'-Deoxy-5-hydroxymethylcytidine-5'-diphosphate => 2'-Deoxy-5-hydroxymethylcytidine-5'-triphosphate. 2'-Deoxy-5-hydroxymethylcytidine-5'-diphosphate + ATP <=> 2'-Deoxy-5-hydroxymethylcytidine-5'-triphosphate + ADP (R00139, EC 2.7.4.6). Catalysed by nucleoside-diphosphate kinase: COCSUDRAFT_25723, COCSUDRAFT_33687.
- Deoxycytidine => Deoxyuridine. Deoxycytidine + H2O <=> Deoxyuridine + Ammonia (R02485, EC 3.5.4.5). Catalysed by cytidine deaminase: COCSUDRAFT_37578.
- Cytidine => CMP. GTP + Cytidine <=> GDP + CMP (R00517, EC 2.7.1.48). Catalysed by uridine kinase: COCSUDRAFT_31146, COCSUDRAFT_49381, COCSUDRAFT_64468.
- Cytidine => CMP. dATP + Cytidine <=> dADP + CMP (R01548). Catalysed by uridine kinase: COCSUDRAFT_31146, COCSUDRAFT_49381, COCSUDRAFT_64468.
- Cytidine => Uridine. Cytidine + H2O <=> Uridine + Ammonia (R01878, EC 3.5.4.5). Catalysed by cytidine deaminase: COCSUDRAFT_37578.
- Cytidine => CMP. dGTP + Cytidine <=> dGDP + CMP (R02091). Catalysed by uridine kinase: COCSUDRAFT_31146, COCSUDRAFT_49381, COCSUDRAFT_64468.
- Cytidine => CMP. dCTP + Cytidine <=> dCDP + CMP (R02371). Catalysed by uridine kinase: COCSUDRAFT_31146, COCSUDRAFT_49381, COCSUDRAFT_64468.
- Cytidine => CMP. dUTP + Cytidine <=> dUDP + CMP (R02372). Catalysed by uridine kinase: COCSUDRAFT_31146, COCSUDRAFT_49381, COCSUDRAFT_64468.
- CTP => CDP. CTP + H2O <=> CDP + Orthophosphate (R00569, EC 3.6.1.5). Catalysed by apyrase: COCSUDRAFT_28740.
- 3'-UMP => Uridine. 3'-UMP + H2O <=> Uridine + Orthophosphate (R01877, EC 3.1.3.6). Catalysed by 5'/3'-nucleotidase: COCSUDRAFT_16740.
- 3'-CMP => Cytidine. 3'-CMP + H2O <=> Cytidine + Orthophosphate (R02370, EC 3.1.3.6). Catalysed by 5'/3'-nucleotidase: COCSUDRAFT_16740.

Modules complete in this genome:
- Pyrimidine ribonucleotide biosynthesis, UMP => UDP/UTP,CDP/CTP (M00052)
- Deoxyribonucleotide biosynthesis, ADP/GDP/CDP/UDP => dATP/dGTP/dCTP/dUTP (M00053)
- Pyrimidine deoxyribonucleotide biosynthesis, UDP => dTTP (M00938)
